Cell cycle organisation > DNA replication > elongation > DNA polymerase alpha complex > catalytic component POLA1
Utricularia gibba, MapMan bin assignment (PLAZA 5.0)

Identifier: 13.2.3.1.1
Parent bin: Cell cycle organisation > DNA replication > elongation > DNA polymerase alpha complex

Genes assigned to this bin (1):
- unitig_899.g14946
